One subsystem of 16bestgem Chordaria linearis, a genome-scale metabolic model of Chordaria linearis: 3 reactions and 7 genes.

1. GTP 7,8-8,9-dihydrolase (pyrophosphate-forming)
   4 H2O + GTP -> 3 H+ + 2 phosphate + 2,5-diamino-6-(5-phospho-D-ribosylamino)pyrimidin-4(3H)-one + formate  (cytosol)
   Genes: (C_linearis_contig75_15143_1) or (C_linearis_contig30_8093_1) or (C_linearis_contig3_7694_1) or (C_linearis_contig29_7386_1) or (C_linearis_contig1_244_1) or (C_linearis_contig47_11164_1)

2. 2-Amino-4-hydroxy-6-(D-erythro-1,2,3-trihydroxypropyl)-7,8-
   D-erythro-7,8-dihydroneopterin -> glycolaldehyde + 6-(hydroxymethyl)-7,8-dihydropterin  (cytosol)
   Genes: C_linearis_contig15_3335_1

3. ATP:2-amino-4-hydroxy-6-hydroxymethyl-7,8-dihydropteridine
   6-(hydroxymethyl)-7,8-dihydropterin + ATP -> H+ + (7,8-dihydropterin-6-yl)methyl diphosphate + AMP  (cytosol)
   Genes: C_linearis_contig15_3335_1

Genes: C_linearis_contig75_15143_1, C_linearis_contig30_8093_1, C_linearis_contig3_7694_1, C_linearis_contig29_7386_1, C_linearis_contig1_244_1, C_linearis_contig47_11164_1, C_linearis_contig15_3335_1

Subsystem: 6-hydroxymethyl-dihydropterin diphosphate biosynthesis III (Chlamydia)